Pentose phosphate pathway in Falco tinnunculus

Class: Carbohydrate degradation. Proteins placed by automatic annotation (unreviewed entries).

Sub-pathway: D-glyceraldehyde 3-phosphate and beta-D-fructose 6-phosphate from D-ribose 5-phosphate and D-xylulose 5-phosphate (non-oxidative stage)
Step 2 of 3: transaldolase (EC 2.2.1.2). Genes: ENSFTIG00000010104.1 (A0A8C4XQS1)
  D-sedoheptulose 7-phosphate + D-glyceraldehyde 3-phosphate = D-erythrose 4-phosphate + beta-D-fructose 6-phosphate [RHEA:17053]

Sub-pathway: D-ribulose 5-phosphate from D-glucose 6-phosphate (oxidative stage)
Step 2 of 3: 6-phosphogluconolactonase (EC 3.1.1.31); glucose-6-phosphate dehydrogenase (NADP(+)) (EC 1.1.1.49); glucose-6-phosphate dehydrogenase [NAD(P)(+)] (EC 1.1.1.363); glucose 1-dehydrogenase [NAD(P)(+)] (EC 1.1.1.47). Genes: ENSFTIG00000001697.1 (A0A8C4TR82)
  6-phospho-D-glucono-1,5-lactone + H2O = 6-phospho-D-gluconate + H(+) [RHEA:12556]
  D-glucose 6-phosphate + NADP(+) = 6-phospho-D-glucono-1,5-lactone + NADPH + H(+) [RHEA:15841]
  D-glucose 6-phosphate + NAD(+) = 6-phospho-D-glucono-1,5-lactone + NADH + H(+) [RHEA:38215]
  D-galactose 6-phosphate + NAD(+) = 6-phospho-D-galactono-1,5-lactone + NADH + H(+) [RHEA:62076]
  D-glucose + NADP(+) = D-glucono-1,5-lactone + NADPH + H(+) [RHEA:14405]
  D-glucose 6-sulfate + NADP(+) = 6-sulfo-D-glucono-1,5-lactone + NADPH + H(+) [RHEA:62080]
  2-deoxy-D-glucose 6-phosphate + NADP(+) = 2-deoxy-6-phospho-D-glucono-1,5-lactone + NADPH + H(+) [RHEA:62068]
  D-glucose + NAD(+) = D-glucono-1,5-lactone + NADH + H(+) [RHEA:14293]
  D-galactose 6-phosphate + NADP(+) = 6-phospho-D-galactono-1,5-lactone + NADPH + H(+) [RHEA:62072]
  D-glucosamine 6-phosphate + NADP(+) = 2-amino-2-deoxy-6-phospho-D-glucono-1,5-lactone + NADPH + 2 H(+) [RHEA:62088]
  2-deoxy-D-glucose 6-phosphate + NAD(+) = 2-deoxy-6-phospho-D-glucono-1,5-lactone + NADH + H(+) [RHEA:62064]
Step 3 of 3: phosphogluconate dehydrogenase (NADP(+)-dependent, decarboxylating) (EC 1.1.1.44). Genes: ENSFTIG00000010024.1 (A0A8C4UN49)
  6-phospho-D-gluconate + NADP(+) = D-ribulose 5-phosphate + CO2 + NADPH [RHEA:10116]

Not placed at a step:
Other members. Genes: ENSFTIG00000014814.1 (A0A8C4V6D4)
